A KEGG organism pathway
Organism: Capsella rubella (pink shepherd's-purse) (Eukaryotes > Plants > Eudicots > Mustard family)
Genes are placed on KEGG's reference pathway by orthology. The organism may not use every step.

## Reaction sequence 1
1) L-Glutamate => gamma-L-Glutamyl-L-cysteine. ATP + L-Glutamate + L-Cysteine <=> ADP + Orthophosphate + gamma-L-Glutamyl-L-cysteine (R00894, EC 6.3.2.2). Catalysed by glutamate---cysteine ligase: 17877587, 17878917.
2) gamma-L-Glutamyl-L-cysteine => Glutathione. ATP + gamma-L-Glutamyl-L-cysteine + Glycine <=> ADP + Orthophosphate + Glutathione (R00497, EC 6.3.2.3). Catalysed by glutathione synthase: 17884535.

## Further reactions
- gamma-L-Glutamyl-L-cysteine => L-Cysteine + 5-Oxoproline. gamma-L-Glutamyl-L-cysteine <=> 5-Oxoproline + L-Cysteine (R02743, EC 4.3.2.9). Catalysed by gamma-glutamylcyclotransferase, plant: 17878856, 17882261, 17898278.
- 5-Oxoproline => L-Glutamate. ATP + 5-Oxoproline + 2 H2O <=> ADP + Orthophosphate + L-Glutamate (R00251, EC 3.5.2.9). Catalysed by 5-oxoprolinase (ATP-hydrolysing): 17877478.
- NADPH + Glutathione disulfide => NADP+ + Glutathione. 2 Glutathione + NADP+ <=> Glutathione disulfide + NADPH + H+ (R00115, EC 1.8.1.7). Catalysed by glutathione reductase (NADPH): 17886543, 17892410.
- Glutathione => Glutathione disulfide. Hydrogen peroxide + 2 Glutathione <=> Glutathione disulfide + 2 H2O (R00274, EC 1.11.1.9). Catalysed by glutathione peroxidase: 17877496, 17884158, 17886090, 17887704, 17888121, 17888382, 17889208, 17895098.
- Glutathione => Cys-Gly + L-Glutamate. Glutathione + H2O <=> Cys-Gly + L-Glutamate (R00494, EC 3.4.19.13). Catalysed by gamma-glutamyltranspeptidase / glutathione hydrolase / leukotriene-C4 hydrolase: 17879340, 17880722, 17880852.
- Cys-Gly => Glycine + L-Cysteine. Cys-Gly + H2O <=> L-Cysteine + Glycine (R00899, EC 3.4.11.1, 3.4.11.2). Catalysed by leucyl aminopeptidase: 17877550, 17888704; aminopeptidase N: 17894814.
- Glutathione <=> Glutathione disulfide. Dehydroascorbate + 2 Glutathione <=> Glutathione disulfide + Ascorbate (R01108, EC 1.8.5.1). Catalysed by glutathione dehydrogenase/transferase: 17884168, 17895904, 17898354.
- Glutathione + L-Amino acid => (5-L-Glutamyl)-L-amino acid + Cys-Gly. Glutathione + L-Amino acid <=> Cys-Gly + (5-L-Glutamyl)-L-amino acid (R01262, EC 2.3.2.2). Catalysed by gamma-glutamyltranspeptidase / glutathione hydrolase / leukotriene-C4 hydrolase: 17879340, 17880722, 17880852.
- (5-L-Glutamyl)-L-amino acid <=> 5-Oxoproline + L-Amino acid (R03749, EC 4.3.2.9). Catalysed by gamma-glutamylcyclotransferase, plant: 17878856, 17882261, 17898278.
- RX + Glutathione => R-S-Glutathione. RX + Glutathione <=> Halide + R-S-Glutathione (R03522, EC 2.5.1.18). Catalysed by glutathione S-transferase: 111830176, 17874235, 17879061, 17879125, 17881756, 17883426, 17883620, 17885235, 17886679, 17888196, 17888458, 17888486, 17888558, 17888784, 17889066, 17889243, 17889366, 17889814, 17889980, 17891153, 17893835, 17894185, 17894319, 17894818, 17895102, 17895116, 17895149, 17895255, 17895459, 17895800, 17896389, 17896741, 17897337, 17897455, 17897555, 17897753, 17897785, 17897871, 17898830, 17899078, 17899235, 17899945, 17900488, 17900508; glutathione dehydrogenase/transferase: 17884168, 17895904, 17898354.
- R-S-Glutathione => R-S-Cysteinylglycine + L-Glutamate. R-S-Glutathione + H2O <=> R-S-Cysteinylglycine + L-Glutamate (R03916, EC 2.3.2.2). Catalysed by gamma-glutamyltranspeptidase / glutathione hydrolase / leukotriene-C4 hydrolase: 17879340, 17880722, 17880852.
- R-S-Cysteinylglycine => S-Substituted L-cysteine + Glycine. R-S-Cysteinylglycine + H2O <=> S-Substituted L-cysteine + Glycine (R04951, EC 3.4.11.1, 3.4.11.2). Catalysed by leucyl aminopeptidase: 17877550, 17888704; aminopeptidase N: 17894814.
- Glutathione => Glutathione disulfide. 2 Glutathione + ROOH <=> Glutathione disulfide + H2O + ROH (R12578, EC 1.11.1.27). Catalysed by peroxiredoxin 6: 17900650.
- Tryparedoxin => Tryparedoxin disulfide. 2'-Deoxyribonucleoside diphosphate + Tryparedoxin disulfide + H2O <=> Ribonucleoside diphosphate + Tryparedoxin (R08363, EC 1.17.4.1). Catalysed by ribonucleoside-diphosphate reductase subunit M1: 17880774, 17890427; ribonucleoside-diphosphate reductase subunit M2: 17886085, 17892509.
- Trypanothione => Trypanothione disulfide. 2'-Deoxyribonucleoside diphosphate + Trypanothione disulfide + H2O <=> Ribonucleoside diphosphate + Trypanothione (R08364, EC 1.17.4.1). Catalysed by ribonucleoside-diphosphate reductase subunit M1: 17880774, 17890427; ribonucleoside-diphosphate reductase subunit M2: 17886085, 17892509.
- NADP+ => NADPH. Isocitrate + NADP+ <=> 2-Oxoglutarate + CO2 + NADPH + H+ (R00267, EC 1.1.1.42). Catalysed by isocitrate dehydrogenase: 17882928, 17895964, 17897825.
- NADP+ => NADPH. 6-Phospho-D-gluconate + NADP+ <=> D-Ribulose 5-phosphate + CO2 + NADPH + H+ (R01528, EC 1.1.1.44). Catalysed by 6-phosphogluconate dehydrogenase: 17877984, 17891102, 17894748.
- NADP+ => NADPH. beta-D-Glucose 6-phosphate + NADP+ <=> D-Glucono-1,5-lactone 6-phosphate + NADPH + H+ (R02736, EC 1.1.1.363, 1.1.1.49). Catalysed by glucose-6-phosphate 1-dehydrogenase: 17877582, 17877944, 17882128, 17887291, 17898694, 17899849.
- Ascorbate => Dehydroascorbate. Ascorbate + Hydrogen peroxide <=> Dehydroascorbate + 2 H2O (R00644, EC 1.11.1.11). Catalysed by L-ascorbate peroxidase: 17878438, 17879152, 17880619, 17884052, 17890815, 17893627, 17893747, 17896270, 17899405.
- Putrescine => Spermidine. S-Adenosylmethioninamine + Putrescine <=> 5'-Methylthioadenosine + Spermidine (R01920, EC 2.5.1.16). Catalysed by spermidine synthase: 17876641, 17894523, 17899930.
- Cadaverine => Aminopropylcadaverine. S-Adenosylmethioninamine + Cadaverine <=> 5'-Methylthioadenosine + Aminopropylcadaverine (R08359, EC 2.5.1.16). Catalysed by spermidine synthase: 17876641, 17894523, 17899930.

This pathway is Glutathione metabolism - Capsella rubella (pink shepherd's-purse).
KEGG pathway crb00480
Class: Metabolism > Metabolism of other amino acids

## Modules complete in this genome
- Glutathione biosynthesis, glutamate => glutathione (M00118)
